A KEGG organism pathway
Organism: Stakelama saccharophila (Prokaryotes > Bacteria > Alphaproteobacteria > Stakelama)
Projected from a reference pathway through KEGG orthologs, so not all of it need apply to this organism.
Only part of this genome's gene assignments is listed here.

Genes:
  xth (RPR59_06660): exodeoxyribonuclease III [K01142; EC 3.1.11.2]
  RPR59_02810: DNA-3-methyladenine glycosylase 2 family protein [K01247; EC 3.2.2.21]
  ligA (RPR59_03440): DNA ligase (NAD+) [K01972; EC 6.5.1.2]
  polA (RPR59_00875): DNA polymerase I [K02335; EC 2.7.7.7]
  ung (RPR59_00795): uracil-DNA glycosylase [K03648; EC 3.2.2.27]
  recJ (RPR59_04840): single-stranded-DNA-specific exonuclease [K07462; EC 3.1.-.-]
  mutM (RPR59_11110): formamidopyrimidine-DNA glycosylase [K10563; EC 3.2.2.23, 4.2.99.18]
  nth (RPR59_14355): endonuclease III [K10773; EC 3.2.2.-, 4.2.99.18]
  RPR59_08245: uracil-DNA glycosylase family protein [K21929; EC 3.2.2.27]

This pathway is Base excision repair - Stakelama saccharophila.
KEGG pathway ssaa03410
Class: Genetic Information Processing > Replication and repair

Base excision repair (BER) is the predominant DNA damage repair pathway for the processing of small base lesions, derived from oxidation and alkylation damages. BER is normally defined as DNA repair initiated by lesion-specific DNA glycosylases and completed by either of the two sub-pathways: short-patch BER where only one nucleotide is replaced and long-patch BER where 2-13 nucleotides are replaced. Each sub-pathway of BER relies on the formation of protein complexes that assemble at the site of the DNA lesion and facilitate repair in a coordinated fashion. This process of complex formation appears to provide an increase in specificity and efficiency to the BER pathway, thereby facilitating the maintenance of genome integrity by preventing the accumulation of highly toxic repair intermediates.
